One subsystem of 1944636.3 (emmamglass/ProbioticsAndWomensHealth), a genome-scale metabolic model of Parabacteroides provencensis: 13 reactions and 17 genes.
The model file names no subsystems; reactions are grouped by the subsystem or pathway that their identifiers have in BiGG, VMH, KEGG or MetaCyc, so a group may be only a fragment of its pathway.
The model names genes by KEGG entries, such as caci:CLOAM1417. These are probably homologs, not this organism's own genes.

- UDP-2,3-bis(3-hydroxytetradecanoyl)glucosamine + H2O => Lipid X + 2 H+ + UMP in the cytosol. Udp-2,3-Diacylglucosamine Pyrophosphatase (EC 3.6.1.54), encoded by caci:CLOAM1417 or pdi:BDI_2591.
- UDP-2,3-bis(3-hydroxytetradecanoyl)glucosamine + Lipid X <=> Lipid A disaccharide + UDP in the cytosol. Udp-2,3-Bis(3-Hydroxytetradecanoyl)Glucosamine:2,3-Bis-(3-Hydroxytetradecanoyl)-Alpha-D-Glucosaminyl-1-Phosphate 2,3-Bis(3-Hydroxytetradecanoyl)-Glucosaminyltransferase (EC 2.4.1.182), encoded by bacc:BRDCF_p905 or pdi:BDI_2636.
- Lipid A disaccharide + ATP <=> Lipid IV(A) + ADP + H+ in the cytosol. Lipid-A 4'-Kinase (EC 2.7.1.130), encoded by parc:CI960_02970.
- CMP-KDO + Lipid IV(A) <=> KDO-lipid IV(A) + CMP + H+ in the cytosol. Cmp-3-Deoxy-D-Manno-Oct-2-Ulosonate:Lipid Iva 3-Deoxy-D-Manno-Oct-2-Ulosonate Transferase (EC 2.4.99.12), encoded by parc:CI960_17625 or hor:Hore_18890.
- KDO-lipid IV(A) + CMP-KDO <=> kdo2-lipid iva + CMP + H+ in the cytosol. Cmp-3-Deoxy-D-Manno-Oct-2-Ulosonate:(Kdo)-Lipid Iva 3-Deoxy-D-Manno-Oct-2-Ulosonate Transferase (EC 2.4.99.13), encoded by parc:CI960_17625 or hor:Hore_18890.
- kdo2-lipid iva + Dodecanoyl-ACP <=> Lauroyl-KDO2-lipid IV(A) + ACP in the cytosol. LAUROYLACYLTRAN-RXN (EC 2.3.1.-, 2.3.1.241), encoded by parc:CI960_03335.
- kdo2-lipid a + ACP <=> Lauroyl-KDO2-lipid IV(A) + Myristoyl-ACP in the cytosol. Endotoxin Synthesis (myristoyl transferase) (EC 2.3.1.-), encoded by btrh:F543_17070.
- UDP-N-acetylglucosamine + HMA + H+ <=> UDP-3-O-(beta-hydroxymyristoyl)-N-acetylglucosamine + ACP in the cytosol. (R)-3-Hydroxytetradecanoly-[Acyl-Carrier-Protein]:Udp-N-Acetyl-Glucosamine 3-O-(3-Hydroxytetradecanoyl)Transferase (EC 2.3.1.129), encoded by tfo:BFO_1368 or pdi:BDI_0384.
- H2O + UDP-3-O-(beta-hydroxymyristoyl)-N-acetylglucosamine <=> UDP-3-O-(beta-hydroxymyristoyl)-D-glucosamine + Acetate in the cytosol. LpxC deacetylase (EC 3.5.1.108), encoded by parc:CI960_16960.
- UDP-2,3-bis(3-hydroxytetradecanoyl)glucosamine + ACP <=> UDP-3-O-(beta-hydroxymyristoyl)-D-glucosamine + HMA in the cytosol. (3R)-3-Hydroxymyristoyl-[Acyl-Carrier Protein]:Udp-3-O-[(3R)-3-Hydroxymyristoyl]-Alpha-D-Glucosamine N-Acetyltransferase (EC 2.3.1.191), encoded by parc:CI960_16955.
- H2O + Phosphoenolpyruvate + D-Arabinose5-phosphate => 3-Deoxy-D-manno-octulosonate8-phosphate + Phosphate in the cytosol. 2-Dehydro-3-deoxy-D-octonate-8-phosphate (EC 2.5.1.55, 4.1.2.16), encoded by pdi:BDI_0285.
- H2O + 3-Deoxy-D-manno-octulosonate8-phosphate => Phosphate + KDO in the cytosol. 3-Deoxy-Manno-Octulosonate-8-Phosphatase (EC 3.1.3.45), encoded by pdi:BDI_0168.
- KDO + CTP => CMP-KDO + PPi + H+ in the cytosol. CTP:3-deoxy-D-manno-octulosonate cytidylyltransferase (EC 2.7.7.38), encoded by lyj:FKV23_08795 or parc:CI960_12390.

Genes: parc:CI960_02970, tfo:BFO_1368, pdi:BDI_0384, caci:CLOAM1417, pdi:BDI_2591, parc:CI960_16960, btrh:F543_17070, parc:CI960_03335, lyj:FKV23_08795, parc:CI960_12390, parc:CI960_17625, hor:Hore_18890, pdi:BDI_0285, bacc:BRDCF_p905, pdi:BDI_2636, pdi:BDI_0168, parc:CI960_16955

Subsystem: Lipopolysaccharide biosynthesis